Organism: Asparagus officinalis
Source: MapMan bin assignment (PLAZA 5.0)

Genes assigned to this bin (1):
- evm.TU.AsparagusV1_05.3127.V1.1

MapMan bin: Cell wall organisation > pectin > rhamnogalacturonan I > biosynthesis > beta-1,4-galactosyltransferase
Identifier: 21.3.2.1.3
Parent bin: Cell wall organisation > pectin > rhamnogalacturonan I > biosynthesis
